Glycolysis in Tepidimonas taiwanensis

Class: Carbohydrate degradation. Proteins placed by automatic annotation (unreviewed entries).

Sub-pathway: D-glyceraldehyde 3-phosphate and glycerone phosphate from D-glucose
Step 2 of 4: glucose-6-phosphate isomerase (EC 5.3.1.9). Genes: pgi (Ttaiw_00978, A0A554XA54)
  alpha-D-glucose 6-phosphate = beta-D-fructose 6-phosphate [RHEA:11816]
Step 3 of 4: 6-phosphofructokinase (EC 2.7.1.11). Genes: pfkA2 (Ttaiw_01832, A0A554X441)
  beta-D-fructose 6-phosphate + ATP = beta-D-fructose 1,6-bisphosphate + ADP + H(+) [RHEA:16109]
Step 4 of 4: fructose-bisphosphate aldolase (EC 4.1.2.13). Genes: fda (Ttaiw_01648, A0A554X5I0), fbaA (Ttaiw_01287, A0A554X8S9)
  beta-D-fructose 1,6-bisphosphate = D-glyceraldehyde 3-phosphate + dihydroxyacetone phosphate [RHEA:14729]

Sub-pathway: D-glyceraldehyde 3-phosphate from glycerone phosphate
Step 1 of 1: triose-phosphate isomerase (EC 5.3.1.1). Genes: tpiA (Ttaiw_00308, A0A554XD27)
  D-glyceraldehyde 3-phosphate = dihydroxyacetone phosphate [RHEA:18585]

Sub-pathway: pyruvate from D-glyceraldehyde 3-phosphate
Step 2 of 5: phosphoglycerate kinase (EC 2.7.2.3). Genes: pgk (Ttaiw_01288, A0A554X8L8)
  (2R)-3-phosphoglycerate + ATP = (2R)-3-phospho-glyceroyl phosphate + ADP [RHEA:14801]
Step 3 of 5: phosphoglycerate mutase (2,3-diphosphoglycerate-dependent) (EC 5.4.2.11); phosphoglycerate mutase (2,3-diphosphoglycerate-independent) (EC 5.4.2.12). Genes: gpmA (Ttaiw_00573, A0A554XBV1)
  (2R)-2-phosphoglycerate = (2R)-3-phosphoglycerate [RHEA:15901]
Step 4 of 5: phosphopyruvate hydratase (EC 4.2.1.11). Genes: eno (Ttaiw_02447, A0A554WZH6)
  (2R)-2-phosphoglycerate = phosphoenolpyruvate + H2O [RHEA:10164]
Step 5 of 5: pyruvate kinase (EC 2.7.1.40). Genes: pykA (Ttaiw_01655, A0A554X5J1)
  pyruvate + ATP = phosphoenolpyruvate + ADP + H(+) [RHEA:18157]
